MapMan bin: Protein translocation > endoplasmic reticulum > co-translational insertion system > Sec61 subcomplex
Species: Magnolia biondii
Database: MapMan bin assignment (PLAZA 5.0)
Identifier: 23.3.1.3
Parent bin: Protein translocation > endoplasmic reticulum > co-translational insertion system
Child terms with annotated genes: Protein translocation > endoplasmic reticulum > co-translational insertion system > Sec61 subcomplex > subunit alpha (2); Protein translocation > endoplasmic reticulum > co-translational insertion system > Sec61 subcomplex > subunit beta (5); Protein translocation > endoplasmic reticulum > co-translational insertion system > Sec61 subcomplex > subunit gamma (2)

Protein translocation > endoplasmic reticulum > co-translational insertion system > Sec61 subcomplex > subunit alpha (2):
MBI05_g28374_MAGBIO, MBI01_g35857_MAGBIO

Protein translocation > endoplasmic reticulum > co-translational insertion system > Sec61 subcomplex > subunit beta (5):
- MBI15_g00076_MAGBIO
- MBI04_g12185_MAGBIO
- MBI12_g31231_MAGBIO
- MBI01_g16591_MAGBIO
- MBI12_g31227_MAGBIO

Protein translocation > endoplasmic reticulum > co-translational insertion system > Sec61 subcomplex > subunit gamma (2):
- MBI07_g39448_MAGBIO
- MBI11_g24619_MAGBIO
